ZC3HAV1: predicted functional interactions
Reactome functional interaction network. Organism: Homo sapiens.

- ZC3HAV1 has a predicted functional interaction (classifier score) with ADARB1 (0.89), ATG16L1 (0.91), CNOT1 (0.88), DDX21 (0.88), DHX9 (0.88), G3BP1 (0.88), HNRNPUL1 (0.88), HSP90AA1 (0.88), ILF3 (0.88), LYAR (0.88), MATR3 (0.88), SFPQ (0.88), SRPK2 (0.88), TRIM25 (0.89).